EMBL GEMs Proteiniborus ethanoligenes DSM 21650: Threonine and Lysine Metabolism
Organism: Proteiniborus ethanoligenes DSM 21650
14 reactions and 12 genes.
The model file names no subsystems; reactions are grouped by the subsystem or pathway that their identifiers have in BiGG, VMH, KEGG or MetaCyc, so a group may be only a fragment of its pathway.

reaction | equation | compartment | EC | gene rule | PMID
Aspartate kinase | L-Aspartate + ATP <=> 4-Phospho-L-aspartate + ADP | cytosol | 2.7.2.4 | WP_091728165.1 or WP_091731429.1 | -
Aspartate-semialdehyde dehydrogenase | L-Aspartate 4-semialdehyde + NADP+ + Phosphate <=> 4-Phospho-L-aspartate + H+ + NADPH | cytosol | 1.2.1.11 | WP_091726769.1 | -
L-allo-threonine dehydrogenase | L-Allo-threonine + NADP+ <=> L-2-Amino-3-oxobutanoate + H+ + NADPH | cytosol | 1.1.1.381 | - | -
Homoserine dehydrogenase (NADPH) | L-Homoserine + NADP+ <=> L-Aspartate 4-semialdehyde + H+ + NADPH | cytosol | 1.1.1.3 | WP_091731427.1 | -
Dihydrodipicolinate synthase | L-Aspartate 4-semialdehyde + Pyruvate => 2,3-Dihydrodipicolinate + H+ + 2 H2O | cytosol | - | WP_091733168.1 | -
Dihydrodipicolinate reductase (NADPH) | 2,3-Dihydrodipicolinate + H+ + NADPH => NADP+ + 2,3,4,5-Tetrahydrodipicolinate | cytosol | 1.3.1.26 | WP_091732889.1 | -
Tetrahydrodipicolinate succinylase | H2O + Succinyl-CoA + 2,3,4,5-Tetrahydrodipicolinate => CoA + N-Succinyl-2-L-amino-6-oxoheptanedioate | cytosol | 2.3.1.117 | - | -
Succinyldiaminopimelate transaminase | 2-Oxoglutarate + N-Succinyl-LL-2,6-diaminoheptanedioate <=> L-Glutamate + N-Succinyl-2-L-amino-6-oxoheptanedioate | cytosol | 2.6.1.17 | - | -
Homoserine kinase | ATP + L-Homoserine => ADP + H+ + O-Phospho-L-homoserine | cytosol | 2.7.1.39 | WP_091731421.1 | -
Threonine synthase | H2O + O-Phospho-L-homoserine => Phosphate + L-Threonine | cytosol | 4.2.3.1 | WP_091725626.1 or WP_091731424.1 | -
Succinyl-diaminopimelate desuccinylase | H2O + N-Succinyl-LL-2,6-diaminoheptanedioate => LL-2,6-Diaminoheptanedioate + Succinate | cytosol | 3.5.1.18 | WP_091731997.1 | -
Diaminopimelate epimerase | LL-2,6-Diaminoheptanedioate <=> Meso-2,6-Diaminoheptanedioate | cytosol | 5.1.1.7 | - | -
Diaminopimelate decarboxylase | Meso-2,6-Diaminoheptanedioate + H+ => CO2 + L-Lysine | cytosol | 4.1.1.20 | WP_091730630.1 | -
Lysine decarboxylase | H+ + L-Lysine => 1,5-Diaminopentane + CO2 | cytosol | 4.1.1.18 | WP_091730055.1 | -

Genes: WP_091726769.1, WP_091728165.1, WP_091731429.1, WP_091730630.1, WP_091732889.1, WP_091733168.1, WP_091731427.1, WP_091731421.1, WP_091730055.1, WP_091731997.1, WP_091725626.1, WP_091731424.1